Organism: Quercus lobata
Source: MapMan bin assignment (PLAZA 5.0)

Genes assigned to this bin (1):
- QL12p029089

MapMan bin: RNA processing > RNA surveillance > exosome complex > EXO9 core complex > component RRP46
Identifier: 16.4.1.1.6
Parent bin: RNA processing > RNA surveillance > exosome complex > EXO9 core complex
